Mitophagy - yeast in Eremothecium sinecaudum
Subsystem of ecModel (Yeast-Species-GEMs, ec_Eremothecium_sinecaudum_GEM), a genome-scale metabolic model of Eremothecium sinecaudum. It holds 16 reactions and 1 gene.

1. PI 4-P 5-kinase (1-16:0, 2-16:1), nucleus (r_2860), EC 2.7.1.68
   ATP + 1-phosphatidyl-1D-myo-inositol 4-phosphate (1-16:0, 2-16:1) -> ADP + H+ + 1-phosphatidyl-1D-myo-inositol 4,5-bisphosphate (1-16:0, 2-16:1)  (nucleus)
   Genes: MSS4

2. PI 4-P 5-kinase (1-16:1, 2-16:1), nucleus (r_2861), EC 2.7.1.68
   ATP + 1-phosphatidyl-1D-myo-inositol 4-phosphate (1-16:1, 2-16:1) -> ADP + H+ + 1-phosphatidyl-1D-myo-inositol 4,5-bisphosphate (1-16:1, 2-16:1)  (nucleus)
   Genes: MSS4

3. PI 4-P 5-kinase (1-18:0, 2-16:1), nucleus (r_2862), EC 2.7.1.68
   ATP + 1-phosphatidyl-1D-myo-inositol 4-phosphate (1-18:0, 2-16:1) -> ADP + H+ + 1-phosphatidyl-1D-myo-inositol 4,5-bisphosphate (1-18:0, 2-16:1)  (nucleus)
   Genes: MSS4

4. PI 4-P 5-kinase (1-18:1, 2-16:1), nucleus (r_2863), EC 2.7.1.68
   ATP + 1-phosphatidyl-1D-myo-inositol 4-phosphate (1-18:1, 2-16:1) -> ADP + H+ + 1-phosphatidyl-1D-myo-inositol 4,5-bisphosphate (1-18:1, 2-16:1)  (nucleus)
   Genes: MSS4

5. PI 4-P 5-kinase (1-16:0, 2-18:1), nucleus (r_2864), EC 2.7.1.68
   ATP + 1-phosphatidyl-1D-myo-inositol 4-phosphate (1-16:0, 2-18:1) -> ADP + H+ + 1-phosphatidyl-1D-myo-inositol 4,5-bisphosphate (1-16:0, 2-18:1)  (nucleus)
   Genes: MSS4

6. PI 4-P 5-kinase (1-16:1, 2-18:1), nucleus (r_2865), EC 2.7.1.68
   ATP + 1-phosphatidyl-1D-myo-inositol 4-phosphate (1-16:1, 2-18:1) -> ADP + H+ + 1-phosphatidyl-1D-myo-inositol 4,5-bisphosphate (1-16:1, 2-18:1)  (nucleus)
   Genes: MSS4

7. PI 4-P 5-kinase (1-18:0, 2-18:1), nucleus (r_2866), EC 2.7.1.68
   ATP + 1-phosphatidyl-1D-myo-inositol 4-phosphate (1-18:0, 2-18:1) -> ADP + H+ + 1-phosphatidyl-1D-myo-inositol 4,5-bisphosphate (1-18:0, 2-18:1)  (nucleus)
   Genes: MSS4

8. PI 4-P 5-kinase (1-18:1, 2-18:1), nucleus (r_2867), EC 2.7.1.68
   ATP + 1-phosphatidyl-1D-myo-inositol 4-phosphate (1-18:1, 2-18:1) -> ADP + H+ + 1-phosphatidyl-1D-myo-inositol 4,5-bisphosphate (1-18:1, 2-18:1)  (nucleus)
   Genes: MSS4

9. PI 4-P 5-kinase (1-16:0, 2-16:1), cell envelope (r_2868), EC 2.7.1.68
   ATP + 1-phosphatidyl-1D-myo-inositol 4-phosphate (1-16:0, 2-16:1) -> H+ + ADP + 1-phosphatidyl-1D-myo-inositol 4,5-bisphosphate (1-16:0, 2-16:1)  (cell envelope)
   Genes: MSS4

10. PI 4-P 5-kinase (1-16:1, 2-16:1), cell envelope (r_2869), EC 2.7.1.68
   ATP + 1-phosphatidyl-1D-myo-inositol 4-phosphate (1-16:1, 2-16:1) -> H+ + ADP + 1-phosphatidyl-1D-myo-inositol 4,5-bisphosphate (1-16:1, 2-16:1)  (cell envelope)
   Genes: MSS4

11. PI 4-P 5-kinase (1-18:0, 2-16:1), cell envelope (r_2870), EC 2.7.1.68
   ATP + 1-phosphatidyl-1D-myo-inositol 4-phosphate (1-18:0, 2-16:1) -> H+ + ADP + 1-phosphatidyl-1D-myo-inositol 4,5-bisphosphate (1-18:0, 2-16:1)  (cell envelope)
   Genes: MSS4

12. PI 4-P 5-kinase (1-18:1, 2-16:1), cell envelope (r_2871), EC 2.7.1.68
   ATP + 1-phosphatidyl-1D-myo-inositol 4-phosphate (1-18:1, 2-16:1) -> H+ + ADP + 1-phosphatidyl-1D-myo-inositol 4,5-bisphosphate (1-18:1, 2-16:1)  (cell envelope)
   Genes: MSS4

13. PI 4-P 5-kinase (1-16:0, 2-18:1), cell envelope (r_2872), EC 2.7.1.68
   ATP + 1-phosphatidyl-1D-myo-inositol 4-phosphate (1-16:0, 2-18:1) -> H+ + ADP + 1-phosphatidyl-1D-myo-inositol 4,5-bisphosphate (1-16:0, 2-18:1)  (cell envelope)
   Genes: MSS4

14. PI 4-P 5-kinase (1-16:1, 2-18:1), cell envelope (r_2873), EC 2.7.1.68
   ATP + 1-phosphatidyl-1D-myo-inositol 4-phosphate (1-16:1, 2-18:1) -> H+ + ADP + 1-phosphatidyl-1D-myo-inositol 4,5-bisphosphate (1-16:1, 2-18:1)  (cell envelope)
   Genes: MSS4

15. PI 4-P 5-kinase (1-18:0, 2-18:1), cell envelope (r_2874), EC 2.7.1.68
   ATP + 1-phosphatidyl-1D-myo-inositol 4-phosphate (1-18:0, 2-18:1) -> H+ + ADP + 1-phosphatidyl-1D-myo-inositol 4,5-bisphosphate (1-18:0, 2-18:1)  (cell envelope)
   Genes: MSS4

16. PI 4-P 5-kinase (1-18:1, 2-18:1), cell envelope (r_2875), EC 2.7.1.68
   ATP + 1-phosphatidyl-1D-myo-inositol 4-phosphate (1-18:1, 2-18:1) -> H+ + ADP + 1-phosphatidyl-1D-myo-inositol 4,5-bisphosphate (1-18:1, 2-18:1)  (cell envelope)
   Genes: MSS4